Lysosome - Puma concolor (puma)
KEGG pathway pcoo04142
Organism: Puma concolor (puma) (Eukaryotes > Animals > Mammals > Carnivora)
Projected from a reference pathway through KEGG orthologs, so not all of it need apply to this organism.
Class: Cellular Processes > Transport and catabolism

[Genes]
  PIKFYVE (112870457): 1-phosphatidylinositol 3-phosphate 5-kinase isoform X1 [K00921; EC 2.7.1.150]
  LIPA (112851579): lysosomal acid lipase/cholesteryl ester hydrolase [K01052; EC 3.1.1.13]
  PPT2 (112853748): palmitoyl-protein thioesterase [K01074; EC 3.1.2.22]
  PPT1 (112868268): palmitoyl-protein thioesterase [K01074; EC 3.1.2.22]
  NAGPA (112853307): N-acetylglucosamine-1-phosphodiester alpha-N-acetylglucosaminidase [K01125; EC 3.1.4.45]
  GALNS (112857533): N-acetylgalactosamine-6-sulfatase [K01132; EC 3.1.6.4]
  ARSA (112863637): arylsulfatase A [K01134; EC 3.1.6.8]
  ARSB (112860923): arylsulfatase B [K01135; EC 3.1.6.12]
  IDS (112870815): iduronate 2-sulfatase [K01136; EC 3.1.6.13]
  GNS (112863565): N-acetylglucosamine-6-sulfatase [K01137; EC 3.1.6.14]
  DNASE2 (112852996): deoxyribonuclease II [K01158; EC 3.1.22.1]
  DNASE2B (112864154): deoxyribonuclease II [K01158; EC 3.1.22.1]
  NEU1 (112853716): sialidase-1 [K01186; EC 3.2.1.18]
  GLA (112870874): alpha-galactosidase [K01189; EC 3.2.1.22]
  MANBA (112858415): beta-mannosidase [K01192; EC 3.2.1.25]
  GUSB (112860082): beta-glucuronidase isoform X1 [K01195; EC 3.2.1.31]
  HYAL3 (112852689): hyaluronidase-3 [K01197; EC 3.2.1.35]
  HYAL2 (112852943): hyaluronidase-2 [K01197; EC 3.2.1.35]
  HYAL4 (112866990): hyaluronidase-4 [K01197; EC 3.2.1.35]
  SPAM1 (112867020): hyaluronidase PH-20 [K01197; EC 3.2.1.35]
  112867039: hyaluronidase-4-like [K01197; EC 3.2.1.35]
  GALC (112855332): galactosylceramidase [K01202; EC 3.2.1.46]
  NAGA (112863480): alpha-N-acetylgalactosaminidase [K01204; EC 3.2.1.49]
  NAGLU (112853995): alpha-N-acetylglucosaminidase [K01205; EC 3.2.1.50]
  FUCA1 (112862325): tissue alpha-L-fucosidase [K01206; EC 3.2.1.51]
  FUCA2 (112862611): plasma alpha-L-fucosidase [K01206; EC 3.2.1.51]
  CTSC (112865009): dipeptidyl peptidase 1 [K01275; EC 3.4.14.1]
  112869911: LOW QUALITY PROTEIN: dipeptidyl peptidase 1-like [K01275; EC 3.4.14.1]
  TPP1 (112865484): tripeptidyl-peptidase 1 [K01279; EC 3.4.14.9]
  112855266: cathepsin G-like [K01319; EC 3.4.21.20]
  CTSB (112858176): cathepsin B [K01363; EC 3.4.22.1]
  112868510: cathepsin L1-like isoform X1 [K01365; EC 3.4.22.15]
  112868585: LOW QUALITY PROTEIN: cathepsin L1-like [K01365; EC 3.4.22.15]
  112868598: cathepsin L1 isoform X1 [K01365; EC 3.4.22.15]
  112868613: cathepsin L1-like isoform X1 [K01365; EC 3.4.22.15]
  112868646: LOW QUALITY PROTEIN: cathepsin L1-like [K01365; EC 3.4.22.15]
  112868647: cathepsin L1-like [K01365; EC 3.4.22.15]
  112868649: cathepsin L1-like [K01365; EC 3.4.22.15]
  112868651: cathepsin L1-like [K01365; EC 3.4.22.15]
  112868732: cathepsin L1-like isoform X1 [K01365; EC 3.4.22.15]
  112868737: cathepsin L1-like isoform X1 [K01365; EC 3.4.22.15]
  CTSH (112855339): pro-cathepsin H [K01366; EC 3.4.22.16]
  CTSS (112872170): cathepsin S [K01368; EC 3.4.22.27]
  LGMN (112855369): legumain [K01369; EC 3.4.22.34]
  CTSK (112871757): cathepsin K [K01371; EC 3.4.22.38]
  CTSF (112851954): cathepsin F [K01373; EC 3.4.22.41]
  CTSO (112858455): cathepsin O [K01374; EC 3.4.22.42]
  CTSE (112857896): cathepsin E isoform X1 [K01382; EC 3.4.23.34]
  AGA (112869887): N4-(beta-N-acetylglucosaminyl)-L-asparaginase [K01444; EC 3.5.1.26]
  SGSH (112864613): N-sulfoglucosamine sulfohydrolase [K01565; EC 3.10.1.1]
  ATP6V1H (112859771): V-type proton ATPase subunit H [K02144]
  ATP6V1A (112849312): V-type proton ATPase catalytic subunit A [K02145; EC 7.1.2.2]
  ATP6V0D1 (112857195): V-type proton ATPase subunit d 1 [K02146]
  ATP6V0D2 (112859516): V-type proton ATPase subunit d 2 [K02146]
  ATP6V1B1 (112869023): V-type proton ATPase subunit B, kidney isoform [K02147]
  ATP6V1B2 (112869974): V-type proton ATPase subunit B, brain isoform [K02147]
  ATP6V1C1 (112859502): V-type proton ATPase subunit C 1 [K02148]
  ATP6V1C2 (112864390): V-type proton ATPase subunit C 2 [K02148]
  ATP6V1D (112855805): V-type proton ATPase subunit D [K02149]
  ATP6V1E1 (112867190): V-type proton ATPase subunit E 1 isoform X1 [K02150]
  ATP6V1E2 (112869334): V-type proton ATPase subunit E 2 [K02150]
  ATP6V1F (112866600): V-type proton ATPase subunit F [K02151]
  ATP6V1G1 (112848709): V-type proton ATPase subunit G 1 isoform X1 [K02152]
  ATP6V1G2 (112853731): V-type proton ATPase subunit G 2 [K02152]
  ATP6V1G3 (112857849): V-type proton ATPase subunit G 3 isoform X1 [K02152]
  ATP6V0E1 (112861450): V-type proton ATPase subunit e 1 [K02153]
  ATP6V0E2 (112866496): LOW QUALITY PROTEIN: V-type proton ATPase subunit e 2 [K02153]
  ATP6V0A1 (112854133): V-type proton ATPase 116 kDa subunit a [K02154]
  ATP6V0A4 (112866433): V-type proton ATPase 116 kDa subunit a [K02154]
  ATP6V0A2 (112870106): V-type proton ATPase 116 kDa subunit a [K02154]
  ATP6V0C (112865056): LOW QUALITY PROTEIN: V-type proton ATPase 16 kDa proteolipid subunit [K02155]
  112848383: V-type proton ATPase 21 kDa proteolipid subunit-like [K03661]
  ATP6V0B (112863450): V-type proton ATPase 21 kDa proteolipid subunit [K03661]
  ATP6AP1 (112871190): V-type proton ATPase subunit S1 [K03662]
  LAMTOR3 (112858097): ragulator complex protein LAMTOR3 [K04370]
  CLTA (112851483): clathrin light chain A isoform X1 [K04644]
  CLTB (112860318): clathrin light chain B [K04645]
  CLTC (112855484): clathrin heavy chain 1 [K04646]
  CLTCL1 (112870387): clathrin heavy chain 2 [K04646]
  MCOLN1 (112852902): LOW QUALITY PROTEIN: mucolipin-1 [K04992]
  MCOLN2 (112864176): mucolipin-2 [K04993]
  MCOLN3 (112871827): mucolipin-3 isoform X1 [K04994]
  CLCN7 (112853251): H(+)/Cl(-) exchange transporter 7 [K05016]
  TLR3 (112870031): toll-like receptor 3 [K05401]
  TLR7 (112871667): toll-like receptor 7 [K05404]
  ABCA5 (112864549): ATP-binding cassette, subfamily A (ABC1), member 5 [K05648]
  ABCB9 (112870168): ATP-binding cassette, subfamily B (MDR/TAP), member 9 [K05656]
  PLA2G15 (112857438): lysophospholipase III [K06129; EC 3.1.1.5]
  CD63 (112863947): CD63 antigen isoform X1 [K06497]
  LAMP1 (112861572): lysosome-associated membrane glycoprotein 1 [K06528]
  LAMP2 (112871023): lysosome-associated membrane glycoprotein 2 isoform X1 [K06528]
  CD164 (112862409): sialomucin core protein 24 isoform X1 [K06546]
  LAMP3 (112850328): lysosome-associated membrane glycoprotein 3 [K06562]
  IGF2R (112862218): cation-independent mannose-6-phosphate receptor [K06564]
  MTOR (112848905): serine/threonine-protein kinase mTOR [K07203; EC 2.7.11.1]
  RAB7A (112859156): ras-related protein Rab-7a [K07897; EC 3.6.5.2]
  ARL8A (112857707): ADP-ribosylation factor-like protein 8 [K07955]
  112860321: MFS transporter, SP family, solute carrier family 2 (facilitated glucose transporter), member 6 [K08144]
  GNPTAB (112863900): UDP-N-acetylglucosamine-lysosomal-enzyme [K08239; EC 2.7.8.17]
  MLST8 (112853257): target of rapamycin complex subunit LST8 isoform X1 [K08266]
  BLOC1S4 (112858164): biogenesis of lysosome-related organelles complex 1 subunit 4 [K08366]
  STX17 (112849399): syntaxin 17 [K08491]
  SNAP29 (112870164): synaptosomal-associated protein 29 [K08509]
  VAMP8 (112868865): vesicle-associated membrane protein 8 [K08512]
  112858758: vesicle-associated membrane protein 714-like [K08515]
  VAMP7 (112871042): vesicle-associated membrane protein 7 isoform X1 [K08515]
  NAPSA (112851207): napsin-A [K08565; EC 3.4.23.-]
  CTSZ (112869076): cathepsin Z [K08568; EC 3.4.18.1]
  CTSW (112852118): cathepsin W isoform X1 [K08569; EC 3.4.22.-]
  TFE3 (112871049): transcription factor E3 [K09105]
  MITF (112859046): microphthalmia-associated transcription factor isoform X1 [K09455]
  M6PR (112867298): cation-dependent mannose-6-phosphate receptor [K10089]
  TLR9 (112852470): toll-like receptor 9 [K10161]
  TLR8 (112871637): toll-like receptor 8 [K10170]
  HGSNAT (112858934): heparan-alpha-glucosaminide N-acetyltransferase [K10532; EC 2.3.1.78]
  TELO2 (112853250): telomere length regulation protein TEL2 homolog [K11137]
  AP2A2 (112852072): AP-2 complex subunit alpha-2 [K11824]
  AP2B1 (112854727): AP-2 complex subunit beta-1 [K11825]
  AP2M1 (112849735): AP-2 complex subunit mu-1 [K11826]
  SLC17A5 (112862299): MFS transporter, ACS family, solute carrier family 17 (sodium-dependent inorganic phosphate cotransporter), member 5 [K12301]
  ENTPD4 (112869965): ectonucleoside triphosphate diphosphohydrolase 4 [K12305; EC 3.6.1.6]
  MFSD8 (112858285): MFS transporter, DHA1 family, ceroid-lipofuscinosis neuronal protein 7 [K12307]
  GLB1 (112850479): beta-galactosidase [K12309; EC 3.2.1.23]
  GAA (112864611): lysosomal alpha-glucosidase [K12316; EC 3.2.1.20]
  SLC11A1 (112871370): natural resistance-associated macrophage protein 1 [K12347]
  ASAH1 (112869995): acid ceramidase [K12348; EC 3.5.1.23]
  SMPD1 (112865147): sphingomyelin phosphodiesterase [K12350; EC 3.1.4.12]
  CLN6 (112856310): ceroid-lipofuscinosis neuronal protein 6 [K12359]
  CLN8 (112869952): ceroid-lipofuscinosis neuronal protein 8 [K12360]
  HEXA (112855074): hexosaminidase [K12373; EC 3.2.1.52]
  HEXB (112861024): hexosaminidase [K12373; EC 3.2.1.52]
  PSAP (112854653): LOW QUALITY PROTEIN: prosaposin [K12382]
  GM2A (112860295): ganglioside GM2 activator isoform X1 [K12383]
  SCARB2 (112858746): lysosome membrane protein 2 [K12384]
  NPC1 (112868447): Niemann-Pick C1 protein [K12385]
  CTNS (112854140): cystinosin [K12386]
  LAPTM4B (112859302): lysosomal-associated transmembrane protein [K12387]
  LAPTM4A (112864175): lysosomal-associated transmembrane protein [K12387]
  LAPTM5 (112871874): lysosomal-associated transmembrane protein [K12387]
  SORT1 (112871039): sortilin [K12388]
  CLN3 (112856440): battenin [K12389]
  CLN5 (112860303): ceroid-lipofuscinosis neuronal protein 5 [K12390]
  AP1G2 (112855169): AP-1 complex subunit gamma-1 [K12391]
  AP1G1 (112857568): AP-1 complex subunit gamma-1 [K12391]
  AP1B1 (112870094): AP-1 complex subunit beta-1 [K12392]
  AP1M1 (112852581): AP-1 complex subunit mu [K12393]
  AP1M2 (112852648): AP-1 complex subunit mu [K12393]
  AP1S1 (112860012): AP-1 complex subunit sigma 1/2 [K12394]
  AP1S2 (112871706): AP-1 complex subunit sigma 1/2 [K12394]
  AP1S3 (112848398): AP-1 complex subunit sigma-3 [K12395]
  AP3D1 (112852787): AP-3 complex subunit delta [K12396]
  AP3B2 (112855164): AP-3 complex subunit beta [K12397]
  AP3B1 (112860574): AP-3 complex subunit beta [K12397]
  AP3M1 (112854481): AP-3 complex subunit mu [K12398]
  AP3M2 (112858395): AP-3 complex subunit mu [K12398]
  AP3S2 (112854986): AP-3 complex subunit sigma [K12399]
  AP3S1 (112860196): AP-3 complex subunit sigma [K12399]
  AP4E1 (112856035): AP-4 complex subunit epsilon-1 [K12400]
  AP4B1 (112871805): AP-4 complex subunit beta-1 [K12401]
  AP4M1 (112860080): AP-4 complex subunit mu-1 [K12402]
  AP4S1 (112856209): AP-4 complex subunit sigma-1 [K12403]
  GGA2 (112853120): ADP-ribosylation factor-binding protein GGA [K12404]
  GGA1 (112863359): ADP-ribosylation factor-binding protein GGA [K12404]
  GGA3 (112864558): ADP-ribosylation factor-binding protein GGA [K12404]
  CTSA (112869472): lysosomal protective protein [K13289; EC 3.4.16.5]
  NPC2 (112855241): Niemann-Pick C2 protein [K13443]
  SUMF1 (112859377): formylglycine-generating enzyme [K13444; EC 1.8.3.7]
  SLC36A2 (112860208): solute carrier family 36 (proton-coupled amino acid transporter) [K14209]
  SLC36A3 (112860308): solute carrier family 36 (proton-coupled amino acid transporter) [K14209]
  SLC36A1 (112860376): solute carrier family 36 (proton-coupled amino acid transporter) [K14209]
  SLC36A4 (112865077): solute carrier family 36 (proton-coupled amino acid transporter) [K14209]
  ACP5 (112852288): tartrate-resistant acid phosphatase type 5 [K14379; EC 3.1.3.2]
  ACP2 (112866159): lysosomal acid phosphatase [K14410; EC 3.1.3.2]
  SLC15A3 (112851863): solute carrier family 15 (peptide/histidine transporter), member 3/4 [K14638]
  SLC15A4 (112855055): solute carrier family 15 (peptide/histidine transporter), member 3/4 [K14638]
  SLC38A9 (112860382): solute carrier family 38 (sodium-coupled neutral amino acid transporter), member 9 [K14995]
  SLC29A2 (112852089): solute carrier family 29 (equilibrative nucleoside transporter), member 1/2/3 [K15014]
  SLC29A3 (112854383): solute carrier family 29 (equilibrative nucleoside transporter), member 1/2/3 [K15014]
  SLC29A1 (112862150): solute carrier family 29 (equilibrative nucleoside transporter), member 1/2/3 [K15014]
  TFEB (112862453): transcription factor EB [K15590]
  AKT1S1 (112850817): proline-rich AKT1 substrate 1 [K16184]
  RRAGA (112871943): Ras-related GTP-binding protein A/B [K16185]
  RRAGD (112862381): Ras-related GTP-binding protein C/D [K16186]
  RRAGC (112872187): Ras-related GTP-binding protein C/D [K16186]
  LAMTOR5 (112871965): ragulator complex protein LAMTOR5 [K16344]
  BLOC1S2 (112854514): biogenesis of lysosome-related organelles complex 1 subunit 2 [K16750]
  TPCN1 (112870489): two pore calcium channel protein 1 [K16896]
  VPS26A (112854259): vacuolar protein sorting-associated protein 26A/B [K18466]
  VPS26B (112865341): vacuolar protein sorting-associated protein 26A/B [K18466]
  VPS29 (112870103): vacuolar protein sorting-associated protein 29 [K18467]
  VPS35 (112857594): vacuolar protein sorting-associated protein 35 [K18468]
  AP5B1 (112852190): AP-5 complex subunit beta-1 [K19022]
  AP5M1 (112856076): AP-5 complex subunit mu-1 [K19023]
  AP5S1 (112869228): AP-5 complex subunit sigma-1 [K19024]
  SPG11 (112856502): spatacsin isoform X1 [K19026]
  ZFYVE26 (112856242): zinc finger FYVE domain-containing protein 26 [K19027]
  LITAF (112853312): lipopolysaccharide-induced tumor necrosis factor-alpha factor [K19363]
  VPS13C (112855558): vacuolar protein sorting-associated protein 13A/C [K19525]
  VPS13A (112868603): vacuolar protein sorting-associated protein 13A/C [K19525]
  SNAPIN (112851729): SNARE-associated protein Snapin [K20002]
  OSBPL1A (112868267): oxysterol-binding protein-related protein 1/2 [K20174]
  OSBPL2 (112869057): oxysterol-binding protein-related protein 1/2 [K20174]
  VPS11 (112865450): vacuolar protein sorting-associated protein 11 [K20179]
  VPS16 (112868928): vacuolar protein sorting-associated protein 16 [K20180]
  VPS18 (112856322): vacuolar protein sorting-associated protein 18 [K20181]
  VPS33A (112870191): vacuolar protein sorting-associated protein 33A [K20182]
  VPS39 (112855608): Vam6/Vps39-like protein vacuolar protein sorting-associated protein 39 [K20183]
  VPS41 (112866822): vacuolar protein sorting-associated protein 41 [K20184]
  BLOC1S1 (112863633): biogenesis of lysosome-related organelles complex 1 subunit 1 [K20185]
  BLOC1S5 (112853504): biogenesis of lysosome-related organelles complex 1 subunit 5 [K20187]
  BLOC1S6 (112856226): biogenesis of lysosome-related organelles complex 1 subunit 6 [K20188]
  DTNBP1 (112853557): dysbindin [K20189]
  LAMTOR1 (112865214): ragulator complex protein LAMTOR1 [K20397]
  LAMTOR2 (112851695): ragulator complex protein LAMTOR2 [K20398]
  LAMTOR4 (112860020): ragulator complex protein LAMTOR4 [K20399]
  DEPTOR (112859534): DEP domain-containing mTOR-interacting protein [K20402]
  TTI1 (112869450): TELO2-interacting protein 1 homolog [K20403]
  OSBP (112851849): oxysterol-binding protein 1 [K20456]
  OSBPL6 (112848930): oxysterol-binding protein-related protein 3/6/7 [K20463]
  OSBPL3 (112867064): oxysterol-binding protein-related protein 3/6/7 [K20463]
  OSBPL5 (112852057): oxysterol-binding protein-related protein 5 [K20464]
  KXD1 (112852528): KxDL motif-containing protein 1 [K20818]
  BORCS5 (112867184): BLOC-1 related complex subunit 5 [K20819]
  BORCS6 (112857153): BLOC-1 related complex subunit 6 [K20820]
  BORCS7 (112854437): BLOC-1 related complex subunit 7 [K20821]
  BORCS8 (112852596): BLOC-1 related complex subunit 8 [K20822]
  SLC11A2 (112867196): natural resistance-associated macrophage protein 2 [K21398]
  FIG4 (112862088): polyphosphoinositide phosphatase [K22913; EC 3.1.3.-]
  OSTM1 (112862689): osteopetrosis-associated transmembrane protein 1 (chloride channel 7 beta subunit) [K23863]
  DMXL2 (112856261): rabconnectin-3a [K24155]
  DMXL1 (112861476): rabconnectin-3a [K24155]
  ROGDI (112853260): protein rogdi [K24628]
  WDR7 (112868163): rabconnectin-3b [K24738]
  TMEM175 (112858568): TMEM175 potassium channel family protein [K24915]
  NCOA7 (112862501): nuclear receptor coactivator 7 [K25442]
  LYSET (112856232): lysosomal enzyme trafficking factor [K26747]
  GPR155 (112872255): lysosomal cholesterol signaling protein [K28455]
